Alkane degradation in Pseudomonas saudiphocaensis

Class: Hydrocarbon metabolism. Proteins placed by automatic annotation (unreviewed entries).

Other members. Genes: rubA (BN1079_02390, A0A078LRE2)
